Sec pathway in Leeuwenhoekiella palythoae F5

Genome GCF_020310025.1 (Bacteroidota); 6 of 9 orthologous groups present.

- SecA, Preprotein translocase subunit SecA (COG0653): LDL79_RS02985 (WP_225599105.1, 1120 aa)
- SecE, Preprotein translocase subunit SecE (COG0690): LDL79_RS03175 (WP_072983801.1, 65 aa)
- SecY, Preprotein translocase subunit SecY (COG0201): LDL79_RS11450 (WP_072984073.1, 445 aa)
- Srp, Signal recognition particle GTPase Srp/Ffh (COG0541): LDL79_RS11570 (WP_072984035.1, 442 aa)
- FtsY, Signal recognition particle GTPase FtsY (COG0552): LDL79_RS13815 (WP_167597429.1, 317 aa)
- YidC, Membrane protein insertase Oxa1/YidC/SpoIIIJ (COG0706): LDL79_RS03455 (WP_225599167.1, 621 aa)
Not found in this genome: SecB (COG1952), SecG (COG1314), Oxa1 (COG1422)
